Acetyl-CoA biosynthesis in Dolosigranulum pigrum ATCC 51524

Class: Metabolic intermediate biosynthesis. Proteins placed by automatic annotation (unreviewed entries).

Sub-pathway: acetyl-CoA from acetate
Step 1 of 2: acetate kinase (EC 2.7.2.1). Genes: ackA (HMPREF9703_01456, H3NFX5)
  acetate + ATP = acetyl phosphate + ADP [RHEA:11352]
